Organism: Paraflavitalea soli. Proteins placed by automatic annotation (unreviewed entries).

Other members. Genes: lspA (D3H65_26525, A0A3B7MWB1)

Pathway: lipoprotein biosynthesis (signal peptide cleavage) (protein modification) in Paraflavitalea soli.
